Tetrahydrofolate biosynthesis in Spirosoma arboris

Class: Cofactor biosynthesis. Proteins placed by automatic annotation (unreviewed entries).

Sub-pathway: 2-amino-4-hydroxy-6-hydroxymethyl-7,8-dihydropteridine diphosphate from 7,8-dihydroneopterin triphosphate
Step 3 of 4: dihydroneopterin aldolase (EC 4.1.2.25). Genes: folB (GO755_33930, A0A7K1SMP9)
  7,8-dihydroneopterin = 6-hydroxymethyl-7,8-dihydropterin + glycolaldehyde [RHEA:10540]

Sub-pathway: 5,6,7,8-tetrahydrofolate from 7,8-dihydrofolate
Step 1 of 1: dihydrofolate reductase (EC 1.5.1.3). Genes: GO755_02670 (A0A7K1S511)
  (6S)-5,6,7,8-tetrahydrofolate + NADP(+) = 7,8-dihydrofolate + NADPH + H(+) [RHEA:15009]

Not placed at a step:
Other members. Genes: folK (GO755_17270, A0A7K1SDB3)
